Cell wall organisation > hemicellulose > arabinogalactan > biosynthesis > beta-1,6-glucuronosyltransferase
Oryza alta, MapMan bin assignment (PLAZA 5.0)

Identifier: 21.2.5.1.3
Parent bin: Cell wall organisation > hemicellulose > arabinogalactan > biosynthesis

Genes assigned to this bin (2):
- GWHGAZTO016084
- GWHGAZTO067876
